Peptidoglycan biosynthesis in Nocardioides glacieisoli

Class: Cell wall biogenesis. Proteins placed by automatic annotation (unreviewed entries).

Member: D-alanine--D-alanine ligase (EC 6.3.2.4). Genes: ddl (EUA06_01260, A0A4Q2S767)
  2 D-alanine + ATP = D-alanyl-D-alanine + ADP + phosphate + H(+) [RHEA:11224]
Member: UDP-N-acetylmuramate dehydrogenase (EC 1.3.1.98). Genes: murB (EUA06_19270, A0A4Q2RM52)
  UDP-N-acetyl-alpha-D-muramate + NADP(+) = UDP-N-acetyl-3-O-(1-carboxyvinyl)-alpha-D-glucosamine + NADPH + H(+) [RHEA:12248]
Member: glutamate racemase (EC 5.1.1.3). Genes: murI (EUA06_19860, A0A4Q2RJ65)
  L-glutamate = D-glutamate [RHEA:12813]
Member: UDP-N-acetylmuramoyl-L-alanine--D-glutamate ligase (EC 6.3.2.9). Genes: murD (EUA06_02335, A0A4Q2S7Q0)
  UDP-N-acetyl-alpha-D-muramoyl-L-alanine + D-glutamate + ATP = UDP-N-acetyl-alpha-D-muramoyl-L-alanyl-D-glutamate + ADP + phosphate + H(+) [RHEA:16429]
Member: UDP-N-acetylmuramate--L-alanine ligase (EC 6.3.2.8). Genes: murC (EUA06_02350, A0A4V1RLN8)
  UDP-N-acetyl-alpha-D-muramate + L-alanine + ATP = UDP-N-acetyl-alpha-D-muramoyl-L-alanine + ADP + phosphate + H(+) [RHEA:23372]
Member: UDP-N-acetylmuramoyl-L-alanyl-D-glutamate--2,6-diaminopimelate ligase (EC 6.3.2.13). Genes: murE (EUA06_02320, A0A4Q2S624)
  UDP-N-acetyl-alpha-D-muramoyl-L-alanyl-D-glutamate + meso-2,6-diaminopimelate + ATP = UDP-N-acetyl-alpha-D-muramoyl-L-alanyl-gamma-D-glutamyl-meso-2,6-diaminopimelate + ADP + phosphate + H(+) [RHEA:23676]
Member: UDP-N-acetylmuramoyl-tripeptide--D-alanyl-D-alanine ligase (EC 6.3.2.10). Genes: murF (EUA06_02325, A0A4Q2S437)
  D-alanyl-D-alanine + UDP-N-acetyl-alpha-D-muramoyl-L-alanyl-gamma-D-glutamyl-meso-2,6-diaminopimelate + ATP = UDP-N-acetyl-alpha-D-muramoyl-L-alanyl-gamma-D-glutamyl-meso-2,6-diaminopimeloyl-D-alanyl-D-alanine + ADP + phosphate + H(+) [RHEA:28374]
Member: phospho-N-acetylmuramoyl-pentapeptide-transferase (EC 2.7.8.13). Genes: mraY (EUA06_02330, A0A4Q2S4B7)
  UDP-N-acetyl-alpha-D-muramoyl-L-alanyl-gamma-D-glutamyl-meso-2,6-diaminopimeloyl-D-alanyl-D-alanine + di-trans,octa-cis-undecaprenyl phosphate = di-trans,octa-cis-undecaprenyl diphospho-N-acetyl-alpha-D-muramoyl-L-alanyl-D-glutamyl-meso-2,6-diaminopimeloyl-D-alanyl-D-alanine + UMP [RHEA:28386]
Member: undecaprenyldiphospho-muramoylpentapeptide beta-N-acetylglucosaminyltransferase (EC 2.4.1.227). Genes: murG (EUA06_02345, A0A4Q2S3W3)
  di-trans,octa-cis-undecaprenyl diphospho-N-acetyl-alpha-D-muramoyl-L-alanyl-D-glutamyl-meso-2,6-diaminopimeloyl-D-alanyl-D-alanine + UDP-N-acetyl-alpha-D-glucosamine = di-trans,octa-cis-undecaprenyl diphospho-[N-acetyl-alpha-D-glucosaminyl-(1->4)]-N-acetyl-alpha-D-muramoyl-L-alanyl-D-glutamyl-meso-2,6-diaminopimeloyl-D-alanyl-D-alanine + UDP + H(+) [RHEA:31227]
Other members. Genes: EUA06_16780 (A0A4Q2RL20), EUA06_13240 (A0A4Q2RN78), EUA06_01900 (A0A4V1RLN0)
